L-histidine biosynthesis in Coriobacterium glomerans PW2

Class: Amino-acid biosynthesis. Proteins placed by automatic annotation (unreviewed entries).

Sub-pathway: L-histidine from 5-phospho-alpha-D-ribose 1-diphosphate
Step 8 of 9: histidinol-phosphatase (EC 3.1.3.15). Genes: Corgl_0812 (F2N7N3)
  L-histidinol phosphate + H2O = L-histidinol + phosphate [RHEA:14465]
